Styrene degradation - Planktothrix agardhii
KEGG pathway pagh00643
Organism: Planktothrix agardhii (Prokaryotes > Bacteria > Cyanobacteriota > Planktothrix)
Derived from the reference map by orthology, which does not show that the pathway is active here.
Only part of this genome's gene assignments is listed here.
Class: Metabolism > Xenobiotics biodegradation and metabolism

Reactions
- Acrylamide => Acrylic acid. Acrylic acid + Ammonia <=> Acrylamide + H2O (R05551, EC 3.5.1.4). Catalysed by amidase: NIES204_04740.
- 2-Phenylacetamide => Phenylacetic acid. 2-Phenylacetamide + H2O <=> Phenylacetic acid + Ammonia (R02540, EC 3.5.1.4). Catalysed by amidase: NIES204_04740.
